Organism: Rhodopseudomonas faecalis. Proteins placed by automatic annotation (unreviewed entries).

Member: apolipoprotein N-acyltransferase (EC 2.3.1.269). Genes: lnt (BJ122_12128, A0A318TE65)
  N-terminal S-1,2-diacyl-sn-glyceryl-L-cysteinyl-[lipoprotein] + a glycerophospholipid = N-acyl-S-1,2-diacyl-sn-glyceryl-L-cysteinyl-[lipoprotein] + a 2-acyl-sn-glycero-3-phospholipid + H(+) [RHEA:48228]

Pathway: lipoprotein biosynthesis (N-acyl transfer) (protein modification) in Rhodopseudomonas faecalis.
